One subsystem of Gut microbiome atlas model msp_0665, a genome-scale metabolic model of Clostridiales Family XIII bacterium CIM:MAG 1057 (metagenomic species pangenome msp_0665): 8 reactions.
The model file names no subsystems; reactions are grouped by the subsystem or pathway that their identifiers have in BiGG, VMH, KEGG or MetaCyc, so a group may be only a fragment of its pathway.

reaction | equation | compartment | EC | gene rule | PMID
L-tryptophan:oxygen 2,3-oxidoreductase (decyclizing) | O2 + L-Tryptophan -> N-Formylkynurenine | cytosol | 1.13.11.11, 1.13.11.52 | - | -
Indole-3-acetaldehyde:NAD+ oxidoreductase | H2O + NAD + Indoleacetaldehyde -> NADH + 2 H+ + Indoleacetate | cytosol | 1.2.1.3 | - | -
5-hydroxy-L-tryptophan:oxygen 2,3-dioxygenase (indole-decyclizing) | O2 + 5-Hydroxy-L-tryptophan -> 5-Hydroxy-N-formylkynurenine | cytosol | 1.13.11.52 | - | -
5-hydroxytryptamine:oxygen 2,3-dioxygenase (indole-decyclizing) | O2 + Serotonin -> Formyl-5-hydroxykynurenamine | cytosol | 1.13.11.52 | - | -
Indole-3-acetamide amidohydrolase | H2O + Indole-3-acetamide -> NH3 + Indoleacetate | cytosol | 3.5.1.4 | - | -
melatonin:oxygen 2,3-dioxygenase (indole-decyclizing) | O2 + Melatonin -> Formyl-N-acetyl-5-methoxykynurenamine | cytosol | 1.13.11.52 | - | -
5-Hydroxyindoleacetaldehyde:NAD+ oxidoreductase | H2O + NAD + 5-Hydroxyindoleacetaldehyde -> NADH + 2 H+ + 5-Hydroxyindoleacetate | cytosol | 1.2.1.3 | - | -
Hydorogen-peroxide:hydrogen-peroxide oxidoreductase | 4 O2 + 2 3-Hydroxyanthranilate -> 2 H2O2 + 2 O2- + Cinnavalininate | cytosol | 1.11.1.6 | - | -

Subsystem: Tryptophan metabolism